EMBL GEMs Henriciella marina DSM 19595: Methylglyoxal Metabolism
Organism: Henriciella marina DSM 19595
6 reactions and 6 genes.
The model file names no subsystems; reactions are grouped by the subsystem or pathway that their identifiers have in BiGG, VMH, KEGG or MetaCyc, so a group may be only a fragment of its pathway.

1. Lacaldehyde reductase (R-propane-1,2-diol forming), EC 1.1.1.77
   H+ + D-Lactaldehyde + NADH <-> (R)-Propane-1,2-diol + NAD+  (cytosol)
   Genes: WP_018148386.1

2. Methylglyoxal synthase, EC 4.2.3.3
   Dihydroxyacetone phosphate -> Methylglyoxal + Phosphate  (cytosol)
   Genes: none (spontaneous)

3. Aldose reductase (methylglyoxal), EC 1.1.1.-
   H+ + Methylglyoxal + NADPH -> Acetol + NADP+  (cytosol)
   Genes: WP_018146693.1

4. L-Lactaldehyde:NADP+ 1-oxidoreductase, EC 1.2.1.49
   H+ + Methylglyoxal + NADPH -> L-Lactaldehyde + NADP+  (cytosol)
   Genes: WP_018148947.1

5. Lactoylglutathione lyase, EC 4.4.1.5
   Reduced glutathione + Methylglyoxal -> (R)-S-Lactoylglutathione  (cytosol)
   Genes: WP_018149645.1

6. Hydroxyacylglutathione hydrolase, EC 3.1.2.6
   H2O + (R)-S-Lactoylglutathione -> Reduced glutathione + H+ + D-Lactate  (cytosol)
   Genes: WP_018146506.1 or WP_018147763.1

Genes: WP_018146693.1, WP_018146506.1, WP_018147763.1, WP_018148947.1, WP_018148386.1, WP_018149645.1